# Homologous recombination - Caproiciproducens sp. NJN-50
KEGG pathway capr03440
Organism: Caproiciproducens sp. NJN-50 (Prokaryotes > Bacteria > Clostridia > Caproiciproducens)
Genes are placed on KEGG's reference pathway by orthology. The organism may not use every step.
Only part of this genome's gene assignments is listed here.
Class: Genetic Information Processing > Replication and repair

## Genes
  EQM14_15895: polyribonucleotide nucleotidyltransferase [K00962; EC 2.7.7.8]
  ruvC (EQM14_12815): crossover junction endodeoxyribonuclease RuvC [K01159; EC 3.1.21.10]
  EQM14_01525: hypothetical protein [K02314; EC 5.6.2.3]
  dnaB (EQM14_06080): replicative DNA helicase [K02314; EC 5.6.2.3]
  EQM14_07520: DNA primase [K02316; EC 2.7.7.101]
  polA (EQM14_15470): DNA polymerase I [K02335; EC 2.7.7.7]
  EQM14_05565: DNA polymerase III subunit alpha [K02337; EC 2.7.7.7]
  dnaN (EQM14_00010): DNA polymerase III subunit beta [K02338; EC 2.7.7.7]
  holA (EQM14_07195): DNA polymerase III subunit delta [K02340; EC 2.7.7.7]
  dnaX (EQM14_05300): DNA polymerase III subunit gamma/tau [K02343; EC 2.7.7.7]
  EQM14_15240: ATP-binding protein [K02343; EC 2.7.7.7]
  ruvA (EQM14_12810): holliday junction DNA helicase RuvA [K03550]
  ruvB (EQM14_12805): Holliday junction branch migration DNA helicase RuvB [K03551; EC 5.6.2.4]
  recA (EQM14_14495): recombination protein RecA [K03553]
  EQM14_07600: ATP-dependent RecD-like DNA helicase [K03581; EC 3.1.11.5]
  recO (EQM14_10525): DNA repair protein RecO (recombination protein O) [K03584]
  recF (EQM14_00020): DNA replication and repair protein RecF [K03629]
  recN (EQM14_07990): DNA repair protein RecN (Recombination protein N) [K03631]
  recG (EQM14_05225): ATP-dependent DNA helicase RecG [K03655; EC 5.6.2.4]
  EQM14_01895: helicase [K03657; EC 5.6.2.4]
  EQM14_07115: ATP-dependent DNA helicase PcrA [K03657; EC 5.6.2.4]
  EQM14_08135: PolC-type DNA polymerase III [K03763; EC 2.7.7.7]
  priA (EQM14_06310): primosomal protein N' [K04066; EC 5.6.2.4]
  recR (EQM14_05310): recombination protein RecR [K06187]
  recJ (EQM14_09590): single-stranded-DNA-specific exonuclease [K07462; EC 3.1.-.-]
  addA (EQM14_08315): helicase-exonuclease AddAB subunit AddA [K16898; EC 5.6.2.4, 3.1.-.-]
  EQM14_08320: helicase [K16899; EC 5.6.2.4, 3.1.-.-]
